# Carubv10001850m.g targets

Organism: Capsella rubella
Source: PlantRegMap
Method: promoter scan with the factor's binding motif, no further support

Genes with the motif in their promoter (155):
Carubv10001234m.g, Carubv10021115m.g, Carubv10007322m.g, Carubv10020059m.g, Carubv10008090m.g, Carubv10013742m.g, Carubv10000612m.g, Carubv10023709m.g, Carubv10006655m.g, Carubv10003178m.g, Carubv10014214m.g, Carubv10020937m.g, Carubv10021125m.g, Carubv10007449m.g, Carubv10009525m.g, Carubv10002641m.g, Carubv10014039m.g, Carubv10027046m.g, Carubv10018387m.g, Carubv10022870m.g, Carubv10016658m.g, Carubv10008159m.g, Carubv10001596m.g, Carubv10024928m.g, Carubv10004478m.g,
Carubv10012073m.g, Carubv10022915m.g, Carubv10017514m.g, Carubv10018278m.g, Carubv10027708m.g, Carubv10021697m.g, Carubv10003520m.g, Carubv10020662m.g, Carubv10014266m.g, Carubv10015672m.g, Carubv10025242m.g, Carubv10010659m.g, Carubv10004683m.g, Carubv10002501m.g, Carubv10021450m.g, Carubv10010298m.g, Carubv10004082m.g, Carubv10012117m.g, Carubv10004194m.g, Carubv10018536m.g, Carubv10009318m.g, Carubv10019984m.g, Carubv10019482m.g, Carubv10026374m.g, Carubv10026330m.g,
Carubv10024817m.g, Carubv10005610m.g, Carubv10027761m.g, Carubv10027585m.g, Carubv10005751m.g, Carubv10019370m.g, Carubv10003838m.g, Carubv10024645m.g, Carubv10007714m.g, Carubv10007876m.g, Carubv10022501m.g, Carubv10019113m.g, Carubv10017267m.g, Carubv10006717m.g, Carubv10009201m.g, Carubv10010943m.g, Carubv10000950m.g, Carubv10002084m.g, Carubv10008574m.g, Carubv10018962m.g, Carubv10014014m.g, Carubv10017127m.g, Carubv10027882m.g, Carubv10028251m.g, Carubv10001032m.g,
Carubv10021888m.g, Carubv10017754m.g, Carubv10017760m.g, Carubv10004447m.g, Carubv10006401m.g, Carubv10025616m.g, Carubv10020629m.g, Carubv10024958m.g, Carubv10022414m.g, Carubv10012676m.g, Carubv10019665m.g, Carubv10012788m.g, Carubv10010207m.g, Carubv10016712m.g, Carubv10019597m.g, Carubv10028037m.g, Carubv10012082m.g, Carubv10012062m.g, Carubv10018473m.g, Carubv10014842m.g, Carubv10008534m.g, Carubv10028702m.g, Carubv10021920m.g, Carubv10004495m.g, Carubv10002561m.g,
Carubv10028299m.g, Carubv10016246m.g, Carubv10023995m.g, Carubv10015061m.g, Carubv10022621m.g, Carubv10018786m.g, Carubv10015506m.g, Carubv10019558m.g, Carubv10014203m.g, Carubv10006002m.g, Carubv10013964m.g, Carubv10006549m.g, Carubv10012690m.g, Carubv10000586m.g, Carubv10024497m.g, Carubv10027070m.g, Carubv10003679m.g, Carubv10007842m.g, Carubv10023048m.g, Carubv10003495m.g, Carubv10001416m.g, Carubv10003232m.g, Carubv10025841m.g, Carubv10016516m.g, Carubv10006824m.g,
Carubv10017699m.g, Carubv10017352m.g, Carubv10021869m.g, Carubv10008460m.g, Carubv10017055m.g, Carubv10012904m.g, Carubv10003271m.g, Carubv10018600m.g, Carubv10013284m.g, Carubv10001307m.g, Carubv10028421m.g, Carubv10012806m.g, Carubv10020436m.g, Carubv10021723m.g, Carubv10017335m.g, Carubv10022398m.g, Carubv10025475m.g, Carubv10018481m.g, Carubv10022600m.g, Carubv10006222m.g, Carubv10001246m.g, Carubv10008133m.g, Carubv10010293m.g, Carubv10001161m.g, Carubv10003603m.g,
Carubv10016547m.g, Carubv10014277m.g, Carubv10013909m.g, Carubv10010303m.g, Carubv10019582m.g
